L-proline biosynthesis in Actinomyces ruminicola

Class: Amino-acid biosynthesis. Proteins placed by automatic annotation (unreviewed entries).

Sub-pathway: L-glutamate 5-semialdehyde from L-glutamate
Step 1 of 2: glutamate 5-kinase (EC 2.7.2.11). Genes: proB (SAMN05216355_10524, A0A1H0BV57)
  L-glutamate + ATP = L-glutamyl 5-phosphate + ADP [RHEA:14877]
Step 2 of 2: glutamate-5-semialdehyde dehydrogenase (EC 1.2.1.41). Genes: proA (SAMN05216355_10523, A0A1H0BUZ3)
  L-glutamate 5-semialdehyde + phosphate + NADP(+) = L-glutamyl 5-phosphate + NADPH + H(+) [RHEA:19541]

Sub-pathway: L-proline from L-glutamate 5-semialdehyde
Step 1 of 1: pyrroline-5-carboxylate reductase (EC 1.5.1.2). Genes: proC (SAMN05216355_101173, A0A1G9TW97)
  L-proline + NADP(+) = (S)-1-pyrroline-5-carboxylate + NADPH + 2 H(+) [RHEA:14109]
  L-proline + NAD(+) = (S)-1-pyrroline-5-carboxylate + NADH + 2 H(+) [RHEA:14105]
